Phosphatidylglycerol biosynthesis in Kerstersia gyiorum

Class: Phospholipid metabolism. Proteins placed by automatic annotation (unreviewed entries).

Sub-pathway: phosphatidylglycerol from CDP-diacylglycerol
Step 2 of 2: phosphatidylglycerophosphatase (EC 3.1.3.27). Genes: AAV32_16485 (A0A171KNJ2)
  a 1,2-diacyl-sn-glycero-3-phospho-(1'-sn-glycero-3'-phosphate) + H2O = a 1,2-diacyl-sn-glycero-3-phospho-(1'-sn-glycerol) + phosphate [RHEA:33751]
